One carbon pool by folate - Streptomyces albus
KEGG pathway sals00670
Organism: Streptomyces albus (Prokaryotes > Bacteria > Actinomycetota > Streptomyces)
Projected from a reference pathway through KEGG orthologs, so not all of it need apply to this organism.
Class: Metabolism > Metabolism of cofactors and vitamins

Methionine degradation (module M00035, complete in this genome):
1) L-Methionine => S-Adenosyl-L-methionine. Orthophosphate + Diphosphate + S-Adenosyl-L-methionine <=> ATP + L-Methionine + H2O (R00177, EC 2.5.1.6). Catalysed by S-adenosylmethionine synthetase: SLNWT_6463.
2) S-Adenosyl-L-methionine => S-Adenosyl-L-homocysteine. S-Adenosyl-L-methionine + DNA cytosine <=> S-Adenosyl-L-homocysteine + 5-Methylcytosine in DNA (R04858, EC 2.1.1.37). Catalysed by DNA (cytosine-5)-methyltransferase 1: SLNWT_1360, SLNWT_7020.
3) S-Adenosyl-L-homocysteine => L-Homocysteine. S-Adenosyl-L-homocysteine + H2O <=> Adenosine + L-Homocysteine (R00192, EC 3.13.2.1). Catalysed by adenosylhomocysteinase: SLNWT_2562.
4) L-Serine + L-Homocysteine => L-Cystathionine. L-Serine + L-Homocysteine <=> L-Cystathionine + H2O (R01290, EC 4.2.1.22). Catalysed by cystathionine beta-synthase: SLNWT_2621.

C1-unit interconversion, prokaryotes (module M00140, partly present):
1) Tetrahydrofolate <=> 5,10-Methylenetetrahydrofolate. 5,10-Methylenetetrahydrofolate + Glycine + H2O <=> Tetrahydrofolate + L-Serine (R00945, EC 2.1.2.1). Catalysed by glycine hydroxymethyltransferase: SLNWT_1481, SLNWT_1786, SLNWT_1931.
2) 5,10-Methylenetetrahydrofolate <=> 5,10-Methenyltetrahydrofolate. 5,10-Methylenetetrahydrofolate + NADP+ <=> 5,10-Methenyltetrahydrofolate + NADPH (R01220, EC 1.5.1.5). Catalysed by methylenetetrahydrofolate dehydrogenase (NADP+) / methenyltetrahydrofolate cyclohydrolase: SLNWT_4740.
3) 5,10-Methenyltetrahydrofolate <=> 10-Formyltetrahydrofolate. 5,10-Methenyltetrahydrofolate + H2O <=> 10-Formyltetrahydrofolate + H+ (R01655, EC 3.5.4.9). Catalysed by methylenetetrahydrofolate dehydrogenase (NADP+) / methenyltetrahydrofolate cyclohydrolase: SLNWT_4740.
4) 10-Formyltetrahydrofolate <=> Tetrahydrofolate. Reaction R00943. No gene is listed for this step.

Further reactions:
L-Cystathionine => L-Cysteine. L-Cystathionine + H2O <=> L-Cysteine + Ammonia + 2-Oxobutanoate (R01001, EC 4.4.1.1). Catalysed by cystathionine gamma-lyase: SLNWT_3693.
Betaine aldehyde => Betaine. Betaine aldehyde + NAD+ + H2O <=> Betaine + NADH + 2 H+ (R02565, EC 1.2.1.8). Catalysed by betaine-aldehyde dehydrogenase: SLNWT_0852, SLNWT_1601, SLNWT_2043, SLNWT_3054.
Betaine aldehyde => Betaine. Betaine aldehyde + NADP+ + H2O <=> Betaine + NADPH + 2 H+ (R02566, EC 1.2.1.8). Catalysed by betaine-aldehyde dehydrogenase: SLNWT_0852, SLNWT_1601, SLNWT_2043, SLNWT_3054.
Tetrahydrofolate + N,N-Dimethylglycine => 5,10-Methylenetetrahydrofolate + Sarcosine. N,N-Dimethylglycine + Tetrahydrofolate + Oxygen <=> Sarcosine + 5,10-Methylenetetrahydrofolate + Hydrogen peroxide (R01564, EC 1.5.3.10). Catalysed by dimethylglycine oxidase: SLNWT_1480.
5-Methyltetrahydrofolate <=> Tetrahydrofolate. 5-Methyltetrahydrofolate + L-Homocysteine <=> Tetrahydrofolate + L-Methionine (R00946, EC 2.1.1.13). Catalysed by 5-methyltetrahydrofolate--homocysteine methyltransferase: SLNWT_6244.
Tetrahydrofolate <=> 5,10-Methylenetetrahydrofolate. [Protein]-S8-aminomethyldihydrolipoyllysine + Tetrahydrofolate <=> Dihydrolipoylprotein + 5,10-Methylenetetrahydrofolate + Ammonia (R04125, EC 2.1.2.10). Catalysed by glycine cleavage system T protein (aminomethyltransferase): SLNWT_1784.
5,10-Methylenetetrahydrofolate <=> Dihydrofolate. dUMP + 5,10-Methylenetetrahydrofolate <=> Dihydrofolate + dTMP (R02101, EC 2.1.1.45). Catalysed by thymidylate synthase: SLNWT_0138.
5,10-Methylenetetrahydrofolate <=> Tetrahydrofolate. 5,10-Methylenetetrahydrofolate + dUMP + NADPH + H+ <=> Tetrahydrofolate + dTMP + NADP+ (R06613, EC 2.1.1.148). Catalysed by thymidylate synthase (FAD): SLNWT_1543.
5,10-Methylenetetrahydrofolate => 5-Methyltetrahydrofolate. 5-Methyltetrahydrofolate + NAD+ <=> 5,10-Methylenetetrahydrofolate + NADH + H+ (R07168, EC 1.5.1.54). Catalysed by methylenetetrahydrofolate reductase (NADH): SLNWT_5780.
5,10-Methenyltetrahydrofolate => Folinic acid. Folinic acid <=> 5,10-Methenyltetrahydrofolate + H2O (R02300, EC 2.1.2.10). Catalysed by glycine cleavage system T protein (aminomethyltransferase): SLNWT_1784.
Folinic acid => 5,10-Methenyltetrahydrofolate. ATP + Folinic acid + H+ <=> ADP + Orthophosphate + 5,10-Methenyltetrahydrofolate (R02301, EC 6.3.3.2). Catalysed by 5-formyltetrahydrofolate cyclo-ligase: SLNWT_4382.
5,10-Methenyltetrahydrofolate => Tetrahydrofolate. 5'-Phosphoribosylglycinamide + 5,10-Methenyltetrahydrofolate + H2O <=> 5'-Phosphoribosyl-N-formylglycinamide + Tetrahydrofolate (R04326, EC 2.1.2.2). Catalysed by phosphoribosylglycinamide formyltransferase 1: SLNWT_4737.
10-Formyltetrahydrofolate => Tetrahydrofolate. 10-Formyltetrahydrofolate + H2O <=> Formate + Tetrahydrofolate (R00944, EC 3.5.1.10). Catalysed by formyltetrahydrofolate deformylase: SLNWT_1479, SLNWT_4308.
10-Formyltetrahydrofolate <=> Tetrahydrofolate. 10-Formyltetrahydrofolate + 5'-Phosphoribosylglycinamide <=> Tetrahydrofolate + 5'-Phosphoribosyl-N-formylglycinamide (R04325, EC 2.1.2.2). Catalysed by phosphoribosylglycinamide formyltransferase 1: SLNWT_4737.
10-Formyltetrahydrofolate <=> Tetrahydrofolate. 10-Formyltetrahydrofolate + 1-(5'-Phosphoribosyl)-5-amino-4-imidazolecarboxamide <=> Tetrahydrofolate + 1-(5'-Phosphoribosyl)-5-formamido-4-imidazolecarboxamide (R04560, EC 2.1.2.3). Catalysed by phosphoribosylaminoimidazolecarboxamide formyltransferase / IMP cyclohydrolase: SLNWT_4738.
L-Homocysteine => L-Methionine. S-Methyl-L-methionine + L-Homocysteine <=> 2 L-Methionine (R11063, EC 2.1.1.10). Catalysed by homocysteine S-methyltransferase: SLNWT_6787.

Other genes on the map:
SLNWT_6560: glycine dehydrogenase [K00281; EC 1.4.4.2]
SLNWT_5161: dihydrolipoyl dehydrogenase [K00382; EC 1.8.1.4]
SLNWT_5702: dihydrolipoamide dehydrogenase [K00382; EC 1.8.1.4]
SLNWT_1785: putative glycine cleavage system protein H [K02437]

Modules complete in this genome:
Methionine degradation (M00035)
Cysteine biosynthesis, homocysteine + serine => cysteine (M00338)
Glycine cleavage system (M00621)
